NAD biosynthesis in Serinicoccus hydrothermalis JLT9

Genome GCF_001685415.1 (Actinomycetota); 4 of 9 orthologous groups present.

- PncB, Nicotinate phosphoribosyltransferase (COG1488; EC 6.3.4.21): SGUI_RS16490 (WP_066643645.1, 418 aa)
- NadD, Nicotinate mononucleotide adenylyltransferase (COG1057; EC 2.7.7.18): SGUI_RS00215 (WP_066642421.1, 190 aa)
- NadE, NAD+ synthase (COG0171; EC 6.3.1.5): SGUI_RS02700 (WP_066635904.1, 689 aa)
- PncC, Nicotinamide mononucleotide deamidase (COG1546; EC 3.5.1.42): SGUI_RS16005 (WP_066641933.1, 193 aa)
Not found in this genome: NadB (COG0029), NadA (COG0379), NadC (COG0157), NadR (COG1056), NadR3 (COG3172)
